Generation of superoxide radicals

Organism: Cyanidioschyzon merolae
Source: Plant Reactome R-CME-9607185

Inferred computationally, by protein orthology, from the curated rice pathway; names of forms and residue numbers follow that pathway's proteins.

Parent pathway: Reactive oxygen species (ROS) homeostasis

Steps:

Step 1: RBOH generate superoxide from oxygen in plastid
Inputs: NADPH [plastid stroma] + 2 O2 [plastid]
Outputs: H+ [plastid stroma] + NADP+ [plastid stroma] + 2 O2.- [chloroplast]
Enzyme or catalyst: RBOH / NADPH oxidase [chloroplast thylakoid membrane], superoxide-generating NAD(P)H oxidase activity (EC 1.6.3)
Where:
  O2.- = superoxide
  RBOH / NADPH oxidase = any of RBOHE, RBOHF

Genes (0): 
Oryza sativa Japonica Group genes: RBOHE, RBOHF